# Other glycan degradation - Chryseobacterium indologenes
KEGG pathway cio00511
Organism: Chryseobacterium indologenes (Prokaryotes > Bacteria > Bacteroidota > Chryseobacterium)
The steps and any description are KEGG's general ones. This genome's genes are matched to them by orthology.
Class: Metabolism > Glycan biosynthesis and metabolism

Genes
CEQ15_01940: beta-N-acetylhexosaminidase [K12373; EC 3.2.1.52]
CEQ15_01995: glycoside hydrolase family 2 protein [K01192; EC 3.2.1.25]
CEQ15_04730: alpha-L-fucosidase [K01206; EC 3.2.1.51]
CEQ15_10850: alpha-L-fucosidase [K01206; EC 3.2.1.51]
CEQ15_01975: glycosylasparaginase [K01444; EC 3.5.1.26]
CEQ15_04970: glucosylceramidase [K01201; EC 3.2.1.45]
CEQ15_04980: glycosyl hydrolase [K01201; EC 3.2.1.45]
